Organism: Christiangramia forsetii KT0803, genome GCF_000060345.1 (Bacteroidota); 3 of 8 orthologous groups of one pathway present.

- PlsC, 1-acyl-sn-glycerol-3-phosphate acyltransferase (COG0204; EC 2.3.1.51): GFO_RS04720 (WP_011708901.1, 267 aa), GFO_RS07005 (WP_011709379.1, 179 aa), GFO_RS15120 (WP_011711054.1, 243 aa), GFO_RS15315 (WP_011711094.1, 247 aa)
- Psd, Phosphatidylserine decarboxylase (COG0688; EC 4.1.1.65): GFO_RS12700 (WP_011710556.1, 218 aa)
- PgpB, Membrane-associated phospholipid phosphatase (COG0671; EC 3.1.3.27): GFO_RS02450 (WP_011708437.1, 188 aa), GFO_RS05730 (WP_011709116.1, 242 aa), GFO_RS12820 (WP_011710581.1, 185 aa)
Not found in this genome: PlsB (COG2937), CdsA (COG0575), Cls (COG1502), PgsA (COG0558), PgpA (COG1267)

Pathway or system: Phospholipid biosynthesis.
